# Vezt
Organism: Rattus norvegicus (translated from human by orthology)
Identifier: Q5XI52
Protein name: Vezatin

Regulation collected from pathway and interaction resources:
1. Adgrv1 activates Vezt [SPIKE; PMID 17567809]
2. Binding partners, no direction known: Myo7a [HPRD, Lit-BM-17, SPIKE; PMID 11080149]; Ush2a [SPIKE; PMID 17567809]